Pyridoxal 5'-phosphate salvage in Roseibium suaedae

Class: Cofactor metabolism. Proteins placed by automatic annotation (unreviewed entries).

Sub-pathway: pyridoxal 5'-phosphate from pyridoxine 5'-phosphate
Step 1 of 1: pyridoxal 5'-phosphate synthase (EC 1.4.3.5). Genes: pdxH (SAMN05444272_0766, A0A1M7B9J6)
  pyridoxine 5'-phosphate + O2 = pyridoxal 5'-phosphate + H2O2 [RHEA:15149]
  pyridoxamine 5'-phosphate + O2 + H2O = pyridoxal 5'-phosphate + H2O2 + NH4(+) [RHEA:15817]
